Dimethylallyl diphosphate biosynthesis in Halopseudomonas litoralis

Class: Isoprenoid biosynthesis. Proteins placed by automatic annotation (unreviewed entries).

Sub-pathway: dimethylallyl diphosphate from (2E)-4-hydroxy-3-methylbutenyl diphosphate
Step 1 of 1: 4-hydroxy-3-methylbut-2-enyl diphosphate reductase (EC 1.17.7.4). Genes: ispH (SAMN05216198_2529, A0A1H1U9U5)
  isopentenyl diphosphate + 2 oxidized [2Fe-2S]-[ferredoxin] + H2O = (2E)-4-hydroxy-3-methylbut-2-enyl diphosphate + 2 reduced [2Fe-2S]-[ferredoxin] + 2 H(+) [RHEA:24488]
  dimethylallyl diphosphate + 2 oxidized [2Fe-2S]-[ferredoxin] + H2O = (2E)-4-hydroxy-3-methylbut-2-enyl diphosphate + 2 reduced [2Fe-2S]-[ferredoxin] + 2 H(+) [RHEA:24825]
